Pentose phosphate pathway - Setaria italica (foxtail millet)
KEGG pathway sita00030
Organism: Setaria italica (foxtail millet) (Eukaryotes > Plants > Monocots > Grass family)
Derived from the reference map by orthology, which does not show that the pathway is active here.
Class: Metabolism > Carbohydrate metabolism

The pentose phosphate pathway is a process of glucose turnover that produces NADPH as reducing equivalents and pentoses as essential parts of nucleotides. There are two different phases in the pathway. One is irreversible oxidative phase in which glucose-6P is converted to ribulose-5P by oxidative decarboxylation, and NADPH is generated. The other is reversible non-oxidative phase in which phosphorylated sugars are interconverted to generate xylulose-5P, ribulose-5P, and ribose-5P. Phosphoribosyl pyrophosphate (PRPP) formed from ribose-5P is an activated compound used in the biosynthesis of histidine and purine/pyrimidine nucleotides. This pathway map also shows the Entner-Doudoroff pathway where 6-P-gluconate is dehydrated and then cleaved into pyruvate and glyceraldehyde-3P.

[Pentose phosphate pathway (Pentose phosphate cycle) (module M00004, complete in this genome)]
(1) beta-D-Glucose 6-phosphate => D-Glucono-1,5-lactone 6-phosphate. beta-D-Glucose 6-phosphate + NADP+ <=> D-Glucono-1,5-lactone 6-phosphate + NADPH + H+ (R02736, EC 1.1.1.363, 1.1.1.49). Catalysed by glucose-6-phosphate 1-dehydrogenase: 101761612, 101767719, 101771022, 101778188, 101783950. Alternatively: beta-D-Glucose 6-phosphate + NAD+ <=> D-Glucono-1,5-lactone 6-phosphate + NADH + H+ (R10907, EC 1.1.1.363). Catalysed by glucose-6-phosphate 1-dehydrogenase: 101761612, 101767719, 101771022, 101778188, 101783950.
(2) D-Glucono-1,5-lactone 6-phosphate => 6-Phospho-D-gluconate. D-Glucono-1,5-lactone 6-phosphate + H2O <=> 6-Phospho-D-gluconate (R02035, EC 3.1.1.31). Catalysed by 6-phosphogluconolactonase: 101757563, 101757896, 101773032, 101779406.
(3) 6-Phospho-D-gluconate => D-Ribulose 5-phosphate. 6-Phospho-D-gluconate + NADP+ <=> D-Ribulose 5-phosphate + CO2 + NADPH + H+ (R01528, EC 1.1.1.44). Catalysed by 6-phosphogluconate dehydrogenase: 101779163, 101779232, 101785640. Alternatively: 6-Phospho-D-gluconate + NAD+ <=> D-Ribulose 5-phosphate + CO2 + NADH + H+ (R10221, EC 1.1.1.343). Catalysed by 6-phosphogluconate dehydrogenase: 101779163, 101779232, 101785640.
(4) D-Ribulose 5-phosphate <=> D-Xylulose 5-phosphate (R01529, EC 5.1.3.1). Catalysed by ribulose-phosphate 3-epimerase: 101768734, 101774062.
(5) From the product of step 3: D-Ribulose 5-phosphate <=> D-Ribose 5-phosphate. D-Ribose 5-phosphate <=> D-Ribulose 5-phosphate (R01056, EC 5.3.1.6). Catalysed by ribose 5-phosphate isomerase A: 101761721, 101772761, 101777690, 101784778.
(6) D-Ribose 5-phosphate + D-Xylulose 5-phosphate <=> Sedoheptulose 7-phosphate + D-Glyceraldehyde 3-phosphate. Sedoheptulose 7-phosphate + D-Glyceraldehyde 3-phosphate <=> D-Ribose 5-phosphate + D-Xylulose 5-phosphate (R01641, EC 2.2.1.1). Catalysed by transketolase: 101762694, 101763911, 101776231.
(7) Sedoheptulose 7-phosphate + D-Glyceraldehyde 3-phosphate <=> D-Erythrose 4-phosphate + D-Fructose 6-phosphate (R08575, EC 2.2.1.2). Catalysed by transaldolase: 101753964, 101775035.
(8) D-Erythrose 4-phosphate + D-Xylulose 5-phosphate <=> D-Fructose 6-phosphate + D-Glyceraldehyde 3-phosphate. D-Fructose 6-phosphate + D-Glyceraldehyde 3-phosphate <=> D-Erythrose 4-phosphate + D-Xylulose 5-phosphate (R01067, EC 2.2.1.1). Catalysed by transketolase: 101762694, 101763911, 101776231.
(9) D-Fructose 6-phosphate <=> alpha-D-Glucose 6-phosphate. alpha-D-Glucose 6-phosphate <=> D-Fructose 6-phosphate (R13199, EC 5.3.1.9). Catalysed by glucose-6-phosphate isomerase: 101754303, 101781146.
(10) alpha-D-Glucose 6-phosphate <=> beta-D-Glucose 6-phosphate (R02739, EC 5.3.1.9). Catalysed by glucose-6-phosphate isomerase: 101754303, 101781146.

[Further reactions]
D-Fructose 6-phosphate => D-Fructose 1,6-bisphosphate. ATP + D-Fructose 6-phosphate <=> ADP + D-Fructose 1,6-bisphosphate (R00756, EC 2.7.1.11). Catalysed by 6-phosphofructokinase 1: 101756322, 101756917, 101762411, 101768461, 101769871, 101778700, 101780059, 101780397, 101781108.
D-Fructose 1,6-bisphosphate <=> D-Glyceraldehyde 3-phosphate. D-Fructose 1,6-bisphosphate <=> Glycerone phosphate + D-Glyceraldehyde 3-phosphate (R01068, EC 4.1.2.13). Catalysed by fructose-bisphosphate aldolase, class I: 101754112, 101754815, 101756517, 101768485, 101771498, 101786189.
D-Ribose 5-phosphate <=> 5-Phospho-alpha-D-ribose 1-diphosphate. ATP + D-Ribose 5-phosphate <=> AMP + 5-Phospho-alpha-D-ribose 1-diphosphate (R01049, EC 2.7.6.1). Catalysed by ribose-phosphate pyrophosphokinase: 101758146, 101771478.
D-Glyceraldehyde 3-phosphate => 3-Phospho-D-glycerate. D-Glyceraldehyde 3-phosphate + NADP+ + H2O <=> 3-Phospho-D-glycerate + NADPH + H+ (R01058, EC 1.2.1.9). Catalysed by glyceraldehyde-3-phosphate dehydrogenase (NADP+): 101783820.
D-Fructose 6-phosphate <=> D-Fructose 1,6-bisphosphate. Diphosphate + D-Fructose 6-phosphate <=> Orthophosphate + D-Fructose 1,6-bisphosphate (R00764, EC 2.7.1.90). Catalysed by diphosphate-dependent phosphofructokinase: 101753659, 101754655, 101760195, 101761943, 101764323, 101779385.
D-Fructose 1,6-bisphosphate => D-Fructose 6-phosphate. D-Fructose 1,6-bisphosphate + H2O <=> D-Fructose 6-phosphate + Orthophosphate (R00762, EC 3.1.3.11). Catalysed by fructose-1,6-bisphosphatase I: 101755852, 101756186, 101770545, 101775263.
alpha-D-Glucose 6-phosphate <=> beta-D-Fructose 6-phosphate (R02740, EC 5.3.1.9). Catalysed by glucose-6-phosphate isomerase: 101754303, 101781146.
D-Gluconic acid => 6-Phospho-D-gluconate. ATP + D-Gluconic acid <=> ADP + 6-Phospho-D-gluconate (R01737, EC 2.7.1.12). Catalysed by gluconokinase: 101759996.
D-Ribose <=> D-Ribose 5-phosphate. ATP + D-Ribose <=> ADP + D-Ribose 5-phosphate (R01051, EC 2.7.1.15). Catalysed by ribokinase: 101779497.
alpha-D-Ribose 1-phosphate <=> D-Ribose 5-phosphate (R01057, EC 5.4.2.2). Catalysed by phosphoglucomutase: 101755255, 101777020.
Deoxyribose <=> 2-Deoxy-D-ribose 5-phosphate. 2-Deoxy-D-ribose 5-phosphate + ADP <=> Deoxyribose + ATP (R02750, EC 2.7.1.15). Catalysed by ribokinase: 101779497.

[Compounds on the reference map, across all species]
Pyruvate; D-Glucose; D-Fructose 6-phosphate; D-Ribose 5-phosphate; D-Glyceraldehyde 3-phosphate; 5-Phospho-alpha-D-ribose 1-diphosphate; D-Ribose; 3-Phospho-D-glycerate; D-Glucono-1,5-lactone; D-Ribulose 5-phosphate; 2-Dehydro-3-deoxy-D-gluconate; beta-D-Glucose; D-Xylulose 5-phosphate; D-Gluconic acid; D-Glycerate; D-Erythrose 4-phosphate; 6-Phospho-D-gluconate; D-Fructose 1,6-bisphosphate; D-Glyceraldehyde; alpha-D-Ribose 1-phosphate; 2-Phospho-D-glycerate; alpha-D-Glucose 6-phosphate; 2-Deoxy-D-ribose 1-phosphate; 2-Deoxy-D-ribose 5-phosphate; D-Ribose 1,5-bisphosphate; beta-D-Glucose 6-phosphate; D-Ribulose 1,5-bisphosphate; 6-Phospho-2-dehydro-D-gluconate; D-Glucono-1,5-lactone 6-phosphate; Deoxyribose; Sedoheptulose; 2-Amino-2-deoxy-D-gluconate; 2-Dehydro-3-deoxy-6-phospho-D-gluconate; Sedoheptulose 7-phosphate; D-arabino-Hex-3-ulose 6-phosphate; 2-Keto-D-gluconic acid; D-Glucosaminate-6-phosphate

[Modules complete in this genome]
Pentose phosphate pathway (Pentose phosphate cycle) (M00004)
PRPP biosynthesis, ribose-5P => PRPP (M00005)
Pentose phosphate pathway, oxidative phase, glucose-6P => ribulose-5P (M00006)
Pentose phosphate pathway, non-oxidative phase, fructose-6P => ribose-5P (M00007)

[Related pathways]
Glycolysis / Gluconeogenesis; Pentose and glucuronate interconversions; Galactose metabolism; Purine metabolism; Pyrimidine metabolism; Histidine metabolism; Glyoxylate and dicarboxylate metabolism; Vitamin B6 metabolism
